Organism: Cohnella phaseoli. Proteins placed by automatic annotation (unreviewed entries).

Member: dTDP-4-dehydrorhamnose 3,5-epimerase (EC 5.1.3.13). Genes: DFP98_107130 (A0A3D9KCL8)
  dTDP-4-dehydro-6-deoxy-alpha-D-glucose = dTDP-4-dehydro-beta-L-rhamnose [RHEA:16969]
Other members. Genes: DFP98_115164 (A0A3D9JNG4), DFP98_11083 (A0A3D9JS57), DFP98_10790 (A0A3D9KCI2), DFP98_107128 (A0A3D9KD07)

Pathway: dTDP-L-rhamnose biosynthesis (carbohydrate biosynthesis) in Cohnella phaseoli.
